Organism: Anaerocolumna cellulosilytica. Proteins placed by automatic annotation (unreviewed entries).

Sub-pathway: L-valine from pyruvate
Step 1 of 4: acetolactate synthase (EC 2.2.1.6). Genes: acsn021_23150 (A0A6S6QYC4), ilvB (acsn021_21440, A0A6S6R588), acsn021_23140 (A0A6S6R602), acsn021_33010 (A0A6S6R8U9)
  2 pyruvate + H(+) = (2S)-2-acetolactate + CO2 [RHEA:25249]
Step 2 of 4: ketol-acid reductoisomerase (NADP(+)) (EC 1.1.1.86); ketol-acid reductoisomerase [NAD(P)(+)] (EC 1.1.1.383). Genes: ilvC (acsn021_33000, A0A6S6RA51)
  (2R)-2,3-dihydroxy-3-methylbutanoate + NADP(+) = (2S)-2-acetolactate + NADPH + H(+) [RHEA:22068]
  (2R,3R)-2,3-dihydroxy-3-methylpentanoate + NADP(+) = (S)-2-ethyl-2-hydroxy-3-oxobutanoate + NADPH + H(+) [RHEA:13493]
Step 3 of 4: dihydroxy-acid dehydratase (EC 4.2.1.9). Genes: ilvD (acsn021_21430, A0A6S6QVD2)
  (2R,3R)-2,3-dihydroxy-3-methylpentanoate = (S)-3-methyl-2-oxopentanoate + H2O [RHEA:27694]
  (2R)-2,3-dihydroxy-3-methylbutanoate = 3-methyl-2-oxobutanoate + H2O [RHEA:24809]
Step 4 of 4: branched-chain-amino-acid transaminase (EC 2.6.1.42). Genes: ilvK (acsn021_34600, A0A6S6RAL3)
  L-isoleucine + 2-oxoglutarate = (S)-3-methyl-2-oxopentanoate + L-glutamate [RHEA:24801]
  L-leucine + 2-oxoglutarate = 4-methyl-2-oxopentanoate + L-glutamate [RHEA:18321]
  L-valine + 2-oxoglutarate = 3-methyl-2-oxobutanoate + L-glutamate [RHEA:24813]

Pathway: L-valine biosynthesis (amino-acid biosynthesis) in Anaerocolumna cellulosilytica.
